Organism: Prosthecobacter vanneervenii. Proteins placed by automatic annotation (unreviewed entries).

Sub-pathway: UDP-alpha-D-glucuronate from UDP-alpha-D-glucose
Step 1 of 1: UDP-glucose 6-dehydrogenase (EC 1.1.1.22). Genes: HNQ65_000002 (A0A7W7Y6C9), HNQ65_001275 (A0A7W7Y951)
  UDP-alpha-D-glucose + 2 NAD(+) + H2O = UDP-alpha-D-glucuronate + 2 NADH + 3 H(+) [RHEA:23596]

Pathway: UDP-alpha-D-glucuronate biosynthesis (nucleotide-sugar biosynthesis) in Prosthecobacter vanneervenii.
